Organism: Beta vulgaris subsp. vulgaris
Source: MapMan bin assignment (MapMan store resource 534)

Genes assigned to this bin (1):
- bv9_206260_kpua

MapMan bin: RNA biosynthesis > transcriptional regulation > transcription factor (SAP)
Identifier: 15.5.45
Parent bin: RNA biosynthesis > transcriptional regulation
